Organism: Oryza sativa Japonica Group
Source: MapMan bin assignment (MapMan store resource 541)

Genes assigned to this bin (2):
- LOC9271804 (lethal(2) giant larvae protein homolog SRO77)
- LOC4344388 (uncharacterized LOC4344388)

MapMan bin: Vesicle trafficking > multi-pathway trafficking regulation > target membrane fusion > regulation > regulatory protein (TMS)
Identifier: 22.5.3.2.3
Parent bin: Vesicle trafficking > multi-pathway trafficking regulation > target membrane fusion > regulation
